Organism: Spirosoma linguale DSM 74. Proteins placed by automatic annotation (unreviewed entries).

Sub-pathway: L-histidine from 5-phospho-alpha-D-ribose 1-diphosphate
Step 1 of 9: ATP phosphoribosyltransferase (EC 2.4.2.17). Genes: hisG (Slin_1783, D2QQX6)
  1-(5-phospho-beta-D-ribosyl)-ATP + diphosphate = 5-phospho-alpha-D-ribose 1-diphosphate + ATP [RHEA:18473]
Step 3 of 9: phosphoribosyl-AMP cyclohydrolase (EC 3.5.4.19); phosphoribosyl-ATP diphosphatase (EC 3.6.1.31). Genes: hisI (Slin_5481, D2QFY4)
  1-(5-phospho-beta-D-ribosyl)-5'-AMP + H2O = 1-(5-phospho-beta-D-ribosyl)-5-[(5-phospho-beta-D-ribosylamino)methylideneamino]imidazole-4-carboxamide [RHEA:20049]
  1-(5-phospho-beta-D-ribosyl)-ATP + H2O = 1-(5-phospho-beta-D-ribosyl)-5'-AMP + diphosphate + H(+) [RHEA:22828]
Step 4 of 9: 1-(5-phosphoribosyl)-5-[(5-phosphoribosylamino)methylideneamino]imidazole-4-carboxamide isomerase (EC 5.3.1.16). Genes: hisA (Slin_5534, D2QRR8)
  1-(5-phospho-beta-D-ribosyl)-5-[(5-phospho-beta-D-ribosylamino)methylideneamino]imidazole-4-carboxamide = 5-[(5-phospho-1-deoxy-D-ribulos-1-ylimino)methylamino]-1-(5-phospho-beta-D-ribosyl)imidazole-4-carboxamide [RHEA:15469]
Step 5 of 9: imidazole glycerol-phosphate synthase (EC 4.3.2.10). Genes: hisF (Slin_5537, D2QRS1)
  5-[(5-phospho-1-deoxy-D-ribulos-1-ylimino)methylamino]-1-(5-phospho-beta-D-ribosyl)imidazole-4-carboxamide + L-glutamine = D-erythro-1-(imidazol-4-yl)glycerol 3-phosphate + 5-amino-1-(5-phospho-beta-D-ribosyl)imidazole-4-carboxamide + L-glutamate + H(+) [RHEA:24793]
Step 5 of 9: imidazole glycerol-phosphate synthase (EC 4.3.2.10); glutaminase (EC 3.5.1.2). Genes: hisH (Slin_5533, D2QRR7)
  5-[(5-phospho-1-deoxy-D-ribulos-1-ylimino)methylamino]-1-(5-phospho-beta-D-ribosyl)imidazole-4-carboxamide + L-glutamine = D-erythro-1-(imidazol-4-yl)glycerol 3-phosphate + 5-amino-1-(5-phospho-beta-D-ribosyl)imidazole-4-carboxamide + L-glutamate + H(+) [RHEA:24793]
  L-glutamine + H2O = L-glutamate + NH4(+) [RHEA:15889]
Step 7 of 9: histidinol-phosphate transaminase (EC 2.6.1.9). Genes: hisC (Slin_1795, D2QQY8)
  L-histidinol phosphate + 2-oxoglutarate = 3-(imidazol-4-yl)-2-oxopropyl phosphate + L-glutamate [RHEA:23744]
Step 9 of 9: histidinol dehydrogenase (EC 1.1.1.23). Genes: hisD (Slin_1784, D2QQX7)
  L-histidinol + 2 NAD(+) + H2O = L-histidine + 2 NADH + 3 H(+) [RHEA:20641]

Pathway: L-histidine biosynthesis (amino-acid biosynthesis) in Spirosoma linguale DSM 74.
